Fatty acid beta-oxidation in Paenibacillus agilis

Class: Lipid metabolism. Proteins placed by automatic annotation (unreviewed entries).

Member: 3-hydroxyacyl-CoA dehydrogenase (EC 1.1.1.35). Genes: FPZ44_05515 (A0A559IY81)
  a (3S)-3-hydroxyacyl-CoA + NAD(+) = a 3-oxoacyl-CoA + NADH + H(+) [RHEA:22432]
